A KEGG organism pathway
Organism: Bison bison bison (American bison) (Eukaryotes > Animals > Mammals > Artiodactyla)
Genes are placed on KEGG's reference pathway by orthology. The organism may not use every step.

[Reaction sequence 1]
1. (GlcNAc)3 (Man)5 (Asn)1 => (GlcNAc)3 (Man)3 (Asn)1. G00013 + 2 H2O <=> G00014 + 2 alpha-D-Mannose (R05984, EC 3.2.1.114). Catalysed by alpha-mannosidase II: MAN2A2 (104989398), MAN2A1 (104991361).
2. (GlcNAc)3 (Man)3 (Asn)1 => (GlcNAc)4 (Man)3 (Asn)1. UDP-N-acetyl-D-glucosamine + G00014 <=> UDP + G00015 (R05985, EC 2.4.1.143). Catalysed by alpha-1,6-mannosyl-glycoprotein beta-1,2-N-acetylglucosaminyltransferase: MGAT2 (104990275).
3. (GlcNAc)4 (Man)3 (Asn)1 => (GlcNAc)5 (Man)3 (Asn)1. UDP-N-acetyl-D-glucosamine + G00015 <=> UDP + G00019 (R05986, EC 2.4.1.144). Catalysed by beta-1,4-mannosyl-glycoprotein beta-1,4-N-acetylglucosaminyltransferase: MGAT3 (104992374).
4. From the product of step 2: (GlcNAc)4 (Man)3 (Asn)1 => (GlcNAc)5 (Man)3 (Asn)1. UDP-N-acetyl-D-glucosamine + G00015 <=> UDP + G00020 (R05987, EC 2.4.1.145). Catalysed by alpha-1,3-mannosylglycoprotein beta-1,4-N-acetylglucosaminyltransferase A/B: MGAT4A (104980828), MGAT4D (104981306), MGAT4B (104981534).
5. (GlcNAc)5 (Man)3 (Asn)1 => (GlcNAc)6 (Man)3 (Asn)1. UDP-N-acetyl-D-glucosamine + G00020 <=> UDP + G00021 (R05991, EC 2.4.1.155). Catalysed by alpha-1,3(6)-mannosylglycoprotein beta-1,6-N-acetyl-glucosaminyltransferase: MGAT5 (104998474); mannosyl alpha-1,6-glycoprotein beta-1,6-N-acetyl-glucosaminyltransferase, isozyme B: MGAT5B (105000562).
6. (GlcNAc)6 (Man)3 (Asn)1 => (GlcNAc)7 (Man)3 (Asn)1. UDP-N-acetyl-D-glucosamine + G00021 <=> UDP + G00022 (R05992, EC 2.4.1.201). Catalysed by alpha-1,3-mannosylglycoprotein beta-1,4-N-acetylglucosaminyltransferase C: MGAT4C (104982613).
7. From the product of step 2: (GlcNAc)4 (Man)3 (Asn)1 => Core fucose. GDP-L-fucose + G00015 <=> GDP + Core fucose (R05988, EC 2.4.1.68). Catalysed by glycoprotein 6-alpha-L-fucosyltransferase: FUT8 (104993469).
8. Core fucose => (Gal)2 (GlcNAc)4 (LFuc)1 (Man)3 (Asn)1. 2 UDP-D-galactose + Core fucose <=> 2 UDP + G00017 (R05989, EC 2.4.1.38). Catalysed by beta-1,4-galactosyltransferase 1: B4GALT1 (104988709); beta-1,4-galactosyltransferase 2: B4GALT2 (105004849); beta-1,4-galactosyltransferase 3: B4GALT3 (104984067).
9. (Gal)2 (GlcNAc)4 (LFuc)1 (Man)3 (Asn)1 => DS 3. 2 CMP-N-acetylneuraminate + G00017 <=> 2 CMP + DS 3 (R05990, EC 2.4.3.1). Catalysed by beta-galactoside alpha-2,6-sialyltransferase (sialyltransferase 1): ST6GAL1 (104998633).

[Reaction sequence 2]
1. Dolichyl phosphate => N-Acetyl-D-glucosaminyldiphosphodolichol. UDP-N-acetyl-alpha-D-glucosamine + Dolichyl phosphate <=> UMP + N-Acetyl-D-glucosaminyldiphosphodolichol (R05969, EC 2.7.8.15). Catalysed by UDP-N-acetylglucosamine--dolichyl-phosphate N-acetylglucosaminephosphotransferase: DPAGT1 (104981386).
2. N-Acetyl-D-glucosaminyldiphosphodolichol => N,N'-Chitobiosyldiphosphodolichol. UDP-N-acetyl-D-glucosamine + N-Acetyl-D-glucosaminyldiphosphodolichol <=> UDP + N,N'-Chitobiosyldiphosphodolichol (R05970, EC 2.4.1.141). Catalysed by beta-1,4-N-acetylglucosaminyltransferase: ALG14 (105003353).
3. N,N'-Chitobiosyldiphosphodolichol => (GlcNAc)2 (Man)1 (PP-Dol)1. GDP-D-mannose + N,N'-Chitobiosyldiphosphodolichol <=> GDP + G00003 (R05972, EC 2.4.1.142). Catalysed by beta-1,4-mannosyltransferase: ALG1 (104988939).
4. (GlcNAc)2 (Man)1 (PP-Dol)1 => (GlcNAc)2 (Man)2 (PP-Dol)1. GDP-D-mannose + G00003 <=> GDP + G00004 (R05973, EC 2.4.1.132). Catalysed by alpha-1,3/alpha-1,6-mannosyltransferase: ALG2 (104993683).
5. (GlcNAc)2 (Man)2 (PP-Dol)1 => (GlcNAc)2 (Man)3 (PP-Dol)1. GDP-D-mannose + G00004 <=> GDP + G00005 (R06238, EC 2.4.1.257). Catalysed by alpha-1,3/alpha-1,6-mannosyltransferase: ALG2.
6. (GlcNAc)2 (Man)3 (PP-Dol)1 => (GlcNAc)2 (Man)4 (PP-Dol)1. G00005 + GDP-D-mannose <=> G10526 + GDP (R06127, EC 2.4.1.131). Catalysed by alpha-1,2-mannosyltransferase: ALG11 (104985472).
7. (GlcNAc)2 (Man)4 (PP-Dol)1 => (GlcNAc)2 (Man)5 (PP-Dol)1. G10526 + GDP-D-mannose <=> G00006 + GDP (R06128, EC 2.4.1.131). Catalysed by alpha-1,2-mannosyltransferase: ALG11.
8. (GlcNAc)2 (Man)5 (PP-Dol)1 => (GlcNAc)2 (Man)6 (PP-Dol)1. Dolichyl phosphate D-mannose + G00006 <=> Dolichyl phosphate + G10595 (R06258, EC 2.4.1.258). Catalysed by alpha-1,3-mannosyltransferase: ALG3 (105000022).
9. (GlcNAc)2 (Man)6 (PP-Dol)1 => (GlcNAc)2 (Man)7 (PP-Dol)1. Dolichyl phosphate D-mannose + G10595 <=> Dolichyl phosphate + G10596 (R06259, EC 2.4.1.259). Catalysed by alpha-1,2-mannosyltransferase: ALG9 (105005079).
10. (GlcNAc)2 (Man)7 (PP-Dol)1 => (GlcNAc)2 (Man)8 (PP-Dol)1. Dolichyl phosphate D-mannose + G10596 <=> Dolichyl phosphate + G10597 (R06260, EC 2.4.1.260). Catalysed by alpha-1,6-mannosyltransferase: ALG12 (104982684).
11. (GlcNAc)2 (Man)8 (PP-Dol)1 => (GlcNAc)2 (Man)9 (PP-Dol)1. Dolichyl phosphate D-mannose + G10597 <=> Dolichyl phosphate + G00007 (R06261, EC 2.4.1.261). Catalysed by alpha-1,2-mannosyltransferase: ALG9.
12. From the substrate of step 1: Dolichyl phosphate => Dolichyl beta-D-glucosyl phosphate. UDP-glucose + Dolichyl phosphate <=> UDP + Dolichyl beta-D-glucosyl phosphate (R01005, EC 2.4.1.117). Catalysed by dolichyl-phosphate beta-glucosyltransferase: ALG5 (104985451).
13. Dolichyl beta-D-glucosyl phosphate + (GlcNAc)2 (Man)9 (PP-Dol)1 => (Glc)1 (GlcNAc)2 (Man)9 (PP-Dol)1. Dolichyl D-glucosyl phosphate + G00007 <=> Dolichyl phosphate + G10598 (R06262, EC 2.4.1.267). Catalysed by alpha-1,3-glucosyltransferase: ALG6 (104984237).
14. (Glc)1 (GlcNAc)2 (Man)9 (PP-Dol)1 => (Glc)2 (GlcNAc)2 (Man)9 (PP-Dol)1. Dolichyl D-glucosyl phosphate + G10598 <=> Dolichyl phosphate + G10599 (R06263, EC 2.4.1.265). Catalysed by alpha-1,3-glucosyltransferase: ALG8 (104998164).
15. (Glc)2 (GlcNAc)2 (Man)9 (PP-Dol)1 => (Glc)3 (GlcNAc)2 (Man)9 (PP-Dol)1. Dolichyl D-glucosyl phosphate + G10599 <=> Dolichyl phosphate + G00008 (R06264, EC 2.4.1.256). Catalysed by alpha-1,2-glucosyltransferase: ALG10 (105003419).

[Reaction sequence 3 (genes listed for only part of it)]
1. (Glc)3 (GlcNAc)2 (Man)9 (Asn)1 => (Glc)2 (GlcNAc)2 (Man)9 (Asn)1. H2O + G00009 <=> beta-D-Glucose + G00171 (R05979, EC 3.2.1.106). Catalysed by mannosyl-oligosaccharide glucosidase: MOGS (104980886).
2. (Glc)2 (GlcNAc)2 (Man)9 (Asn)1 => (Glc)1 (GlcNAc)2 (Man)9 (Asn)1. H2O + G00171 <=> D-Glucose + G00010 (R05980, EC 3.2.1.207). Catalysed by mannosyl-oligosaccharide alpha-1,3-glucosidase: GANAB (104998724).
3. (Glc)1 (GlcNAc)2 (Man)9 (Asn)1 => (GlcNAc)2 (Man)9 (Asn)1. H2O + G00010 <=> D-Glucose + G00011 (R05981, EC 3.2.1.207). Catalysed by mannosyl-oligosaccharide alpha-1,3-glucosidase: GANAB.
4. (GlcNAc)2 (Man)9 (Asn)1 => (GlcNAc)2 (Man)8 (Asn)1. Reaction R06722. No gene is listed for this step.
5. (GlcNAc)2 (Man)8 (Asn)1 => (GlcNAc)2 (Man)5 (Asn)1. G10694 + 3 H2O <=> G00012 + 3 D-Mannose (R12479, EC 3.2.1.113). Catalysed by mannosyl-oligosaccharide alpha-1,2-mannosidase: MAN1C1 (104981132), MAN1A2 (104981559), MAN1A1 (105004364).

[Further reactions]
  (Glc)3 (GlcNAc)2 (Man)9 (PP-Dol)1 + Protein asparagine => Dolichyl diphosphate + (Glc)3 (GlcNAc)2 (Man)9 (Asn)1. Protein asparagine + G00008 <=> Dolichyl diphosphate + G00009 (R05976, EC 2.4.99.18). Catalysed by dolichyl-diphosphooligosaccharide---protein glycosyltransferase subunit 4: OST4 (104989065); dolichyl-diphosphooligosaccharide---protein glycosyltransferase: STT3A (104980690), STT3B (104985404); dolichyl-diphosphooligosaccharide---protein glycosyltransferase subunit 1 (ribophorin I): 104983839, RPN1 (104993679); dolichyl-diphosphooligosaccharide---protein glycosyltransferase subunit 2 (ribophorin II): RPN2 (104980469); dolichyl-diphosphooligosaccharide---protein glycosyltransferase subunit DAD1/OST2: DAD1 (104981975); dolichyl-diphosphooligosaccharide---protein glycosyltransferase subunit DDOST/WBP1: DDOST (104981072); dolichyl-diphosphooligosaccharide---protein glycosyltransferase subunit MAGT1/TUSC3: TUSC3 (104987776), MAGT1 (104993511); oligosaccharyltransferase complex subunit OSTC: OSTC (105002088); transmembrane protein 258: TMEM258 (104998709); dolichyl-diphosphooligosaccharide--protein glycosyltransferase subunit KCP2: KRTCAP2 (104987410).
  Dolichol => Dolichyl phosphate. CTP + Dolichol <=> CDP + Dolichyl phosphate (R01018, EC 2.7.1.108). Catalysed by dolichol kinase: DOLK (105000804).
  GDP-mannose + Dolichyl phosphate => Dolichyl phosphate D-mannose. GDP-mannose + Dolichyl phosphate <=> GDP + Dolichyl phosphate D-mannose (R01009, EC 2.4.1.83). Catalysed by dolichol-phosphate mannosyltransferase: DPM1 (104985087); dolichol phosphate-mannose biosynthesis regulatory protein: DPM2 (105000836); dolichol-phosphate mannosyltransferase subunit 3: DPM3 (104987411).
  (GlcNAc)2 (Man)5 (Asn)1 => (GlcNAc)3 (Man)5 (Asn)1. UDP-N-acetyl-D-glucosamine + G00012 <=> UDP + G00013 (R05983, EC 2.4.1.101). Catalysed by alpha-1,3-mannosyl-glycoprotein beta-1,2-N-acetylglucosaminyltransferase: MGAT1 (104993306).
  Dolichyl diphosphate => Dolichyl phosphate. Dolichyl diphosphate + H2O <=> Dolichyl phosphate + Orthophosphate (R01004, EC 3.6.1.43). Catalysed by dolichyldiphosphatase: DOLPP1 (105000802).
  Polyprenol => Dolichol. Dolichol + NADP+ <=> Polyprenol + NADPH + H+ (R12299, EC 1.3.1.94). Catalysed by 3-oxo-5-alpha-steroid 4-dehydrogenase 3 / polyprenol reductase: SRD5A3 (105002874).
  Polyprenol => ditrans,polycis-Polyprenal. Polyprenol + NAD+ <=> ditrans,polycis-Polyprenal + NADH + H+ (R13402, EC 1.1.1.441). Catalysed by polyprenol dehydrogenase [NAD(P)H]: DHRSX (104983528).
  ditrans,polycis-Polyprenal => Dolichal. Dolichal + NADP+ <=> ditrans,polycis-Polyprenal + NADPH + H+ (R13444, EC 1.3.1.94). Catalysed by 3-oxo-5-alpha-steroid 4-dehydrogenase 3 / polyprenol reductase: SRD5A3.
  Dolichal => Dolichol. Dolichol + NADP+ <=> Dolichal + NADPH + H+ (R13403, EC 1.1.1.441). Catalysed by polyprenol dehydrogenase [NAD(P)H]: DHRSX.

[Interactions and regulation (reference wiring, genes placed by orthology)]
  MAN1C1/MAN1A2/MAN1A1 is linked to MGAT1 (relation type not given).

[Other genes on the map]
  ST6GAL2 (105005134): LOW QUALITY PROTEIN: beta-galactoside alpha-2,6-sialyltransferase 2 [K00779; EC 2.4.3.1]

This pathway is N-Glycan biosynthesis - Bison bison bison (American bison).
KEGG pathway bbis00510
Class: Metabolism > Glycan biosynthesis and metabolism

[Modules complete in this genome]
  N-glycosylation by oligosaccharyltransferase (M00072)
  N-glycan biosynthesis, complex type (M00075)
